Dimethylallyl diphosphate biosynthesis in Dacryopinax primogenitus

Class: Isoprenoid biosynthesis. Proteins placed by automatic annotation (unreviewed entries).

Sub-pathway: dimethylallyl diphosphate from isopentenyl diphosphate
Step 1 of 1: isopentenyl-diphosphate Delta-isomerase (EC 5.3.3.2). Genes: DACRYDRAFT_24805 (M5G266)
  isopentenyl diphosphate = dimethylallyl diphosphate [RHEA:23284]
